CTP biosynthesis via de novo pathway in Colletotrichum spinosum

Class: Pyrimidine metabolism. Proteins placed by automatic annotation (unreviewed entries).

Sub-pathway: CTP from UDP
Step 2 of 2: CTP synthase (glutamine hydrolyzing) (EC 6.3.4.2). Genes: pyr-7 (C8035_v002973, A0A4R8PWC3)
  UTP + L-glutamine + ATP + H2O = CTP + L-glutamate + ADP + phosphate + 2 H(+) [RHEA:26426]
